Hexose metabolism in Catonella morbi ATCC 51271

Class: Carbohydrate metabolism. Proteins placed by automatic annotation (unreviewed entries).

Member: aldose 1-epimerase (EC 5.1.3.3). Genes: GCWU0000282_001601 (V2Y4V9)
  alpha-D-glucose = beta-D-glucose [RHEA:10264]
